Galactose metabolism in Vibrio ruber DSM 16370

Class: Carbohydrate metabolism. Proteins placed by automatic annotation (unreviewed entries).

Member: galactokinase (EC 2.7.1.6). Genes: galK_1 (VR7878_01571, A0A1R4LHZ5), galK_2 (VR7878_02729, A0A1R4LNS2)
  alpha-D-galactose + ATP = alpha-D-galactose 1-phosphate + ADP + H(+) [RHEA:13553]
Member: UDP-glucose--hexose-1-phosphate uridylyltransferase (EC 2.7.7.12). Genes: galT_1 (VR7878_01572, A0A1R4LHN7), galT_2 (VR7878_02730, A0A1R4LNR0)
  alpha-D-galactose 1-phosphate + UDP-alpha-D-glucose = alpha-D-glucose 1-phosphate + UDP-alpha-D-galactose [RHEA:13989]
Member: UDP-glucose 4-epimerase (EC 5.1.3.2). Genes: galE_1 (VR7878_02731, A0A1R4LPP0), galE_2 (VR7878_03659, A0A1R4LT36)
  UDP-alpha-D-glucose = UDP-alpha-D-galactose [RHEA:22168]
